Haemophilus influenzae Hi375

Carbohydrate-active enzymes of this genome, by CAZy family (locus or protein name [GenBank protein]).
Taxonomy ID: 727
Lineage: cellular organisms; Bacteria; Pseudomonadati; Pseudomonadota; Gammaproteobacteria; Pasteurellales; Pasteurellaceae; Haemophilus
Glycoside Hydrolases (GH) in 12 proteins; GlycosylTransferases (GT) in 28 proteins; Carbohydrate Esterases (CE) in 2 proteins; Carbohydrate-Binding Modules (CBM) in 4 proteins

GH3 (1): NF38_00165 [AIT66696.1]
GH19 (1): NF38_06880 [AIT67920.1]
GH23 (3): NF38_00795 [AIT66821.1]; NF38_04230 [AIT67441.1]; NF38_01150 (MltC) [AIT66887.1]
GH24 (2): NF38_03345 [AIT67280.1]; NF38_06300 [AIT67815.1]
GH77 (1): NF38_06585 [AIT67864.1]
GH102 (1): NF38_04835 [AIT67548.1]
GHnc (1): NF38_02775 [AIT67177.1]
GT2 (4): NF38_07685 [AIT68069.1]; NF38_05745 [AIT67708.1]; NF38_05750 [AIT67709.1]; NF38_01860 [AIT67009.1]
GT4 (1): NF38_05735 [AIT67706.1]
GT5 (1): NF38_06605 (GlgA) [AIT67868.1]
GT8 (2): NF38_04110 [AIT68337.1]; NF38_06815 [AIT67908.1]
GT9 (3): NF38_08585 [AIT68238.1]; NF38_02460 [AIT67116.1]; NF38_04095 [AIT67417.1]
GT19 (1): NF38_08805 (LpxB) [AIT68282.1]
GT25 (3): NF38_05740 [AIT67707.1]; NF38_01185 [AIT66894.1]; NF38_01120 [AIT66883.1]
GT28 (1): NF38_08445 [AIT68210.1]
GT30 (1): NF38_01865 [AIT67010.1]
GT35 (1): NF38_06610 [AIT67869.1]
GT41 (1): NF38_05830 [AIT68343.1]
GT42 (2): NF38_00615 [AIT66785.1]; NF38_03620 [AIT67330.1]
GT51 (3): NF38_05610 (MrcB) [AIT67684.1]; NF38_00785 [AIT66819.1]; NF38_02870 [AIT67193.1]
GT52 (1): NF38_05730 [AIT67705.1]
GT119 (2): NF38_08450 [AIT68211.1]; NF38_05330 [AIT67633.1]
GTnc (1): NF38_06750 (fragment) [AIT68350.1]
CE9 (1): NF38_04720 (NagA) [AIT67531.1]
CE11 (1): NF38_08415 (LpxC) [AIT68204.1]
CBM48+GH13 (2): NF38_06595 [AIT67866.1]; NF38_06590 [AIT67865.1]
CBM50 (1): NF38_01620 [AIT66964.1]
CBM50+CBM50 (1): NF38_05145 [AIT67598.1]